Pathway: Valine, leucine and isoleucine degradation - Lonchura striata (white-rumped munia)
KEGG pathway lsr00280
Organism: Lonchura striata (white-rumped munia) (Eukaryotes > Animals > Birds > Passeriformes)
Projected from a reference pathway through KEGG orthologs, so not all of it need apply to this organism.
Class: Metabolism > Amino acid metabolism

Leucine degradation, leucine => acetoacetate + acetyl-CoA (module M00036, complete in this genome):
Step 1: L-Leucine <=> 4-Methyl-2-oxopentanoate. L-Leucine + 2-Oxoglutarate <=> 4-Methyl-2-oxopentanoate + L-Glutamate (R01090, EC 2.6.1.42). Catalysed by branched-chain amino acid aminotransferase: BCAT1 (110482640).
Step 2: 4-Methyl-2-oxopentanoate + Enzyme N6-(lipoyl)lysine => [Dihydrolipoyllysine-residue (2-methylpropanoyl)transferase] S-(3-methylbutanoyl)dihydrolipoyllysine. 4-Methyl-2-oxopentanoate + Thiamin diphosphate <=> 3-Methyl-1-hydroxybutyl-ThPP + CO2 (R07601, EC 1.2.4.4). Catalysed by 2-oxoisovalerate dehydrogenase E1 component subunit alpha: BCKDHA (110478789); 2-oxoisovalerate dehydrogenase E1 component subunit beta: BCKDHB (110476540). Then: 3-Methyl-1-hydroxybutyl-ThPP + Enzyme N6-(lipoyl)lysine <=> [Dihydrolipoyllysine-residue (2-methylpropanoyl)transferase] S-(3-methylbutanoyl)dihydrolipoyllysine + Thiamin diphosphate (R07602, EC 1.2.4.4). Catalysed by 2-oxoisovalerate dehydrogenase E1 component subunit alpha: BCKDHA; 2-oxoisovalerate dehydrogenase E1 component subunit beta: BCKDHB.
Step 3: [Dihydrolipoyllysine-residue (2-methylpropanoyl)transferase] S-(3-methylbutanoyl)dihydrolipoyllysine => 3-Methylbutanoyl-CoA + Enzyme N6-(dihydrolipoyl)lysine. 3-Methylbutanoyl-CoA + Enzyme N6-(dihydrolipoyl)lysine <=> CoA + [Dihydrolipoyllysine-residue (2-methylpropanoyl)transferase] S-(3-methylbutanoyl)dihydrolipoyllysine (R04097, EC 2.3.1.168). Catalysed by 2-oxoisovalerate dehydrogenase E2 component (dihydrolipoyl transacylase): DBT (110467811).
Step 4: Enzyme N6-(dihydrolipoyl)lysine => Enzyme N6-(lipoyl)lysine. Enzyme N6-(dihydrolipoyl)lysine + NAD+ <=> Enzyme N6-(lipoyl)lysine + NADH + H+ (R07618, EC 1.8.1.4). Catalysed by dihydrolipoyl dehydrogenase: DLD (110475187).
Step 5: From the product of step 3: 3-Methylbutanoyl-CoA => 3-Methylcrotonyl-CoA. 3-Methylbutanoyl-CoA + FAD <=> 3-Methylcrotonyl-CoA + FADH2 (R04095, EC 1.3.8.4, 1.3.8.7). Catalysed by acyl-CoA dehydrogenase: ACADM (110477130), 110481226; isovaleryl-CoA dehydrogenase: IVD (110484999).
Step 6: 3-Methylcrotonyl-CoA => 3-Methylglutaconyl-CoA. ATP + 3-Methylcrotonyl-CoA + HCO3- <=> ADP + Orthophosphate + 3-Methylglutaconyl-CoA (R04138, EC 6.4.1.4). Catalysed by 3-methylcrotonyl-CoA carboxylase alpha subunit: MCCC1 (110477657); 3-methylcrotonyl-CoA carboxylase beta subunit: 110473253, MCCC2 (110474058).
Step 7: 3-Methylglutaconyl-CoA <=> (S)-3-Hydroxy-3-methylglutaryl-CoA. (S)-3-Hydroxy-3-methylglutaryl-CoA <=> 3-Methylglutaconyl-CoA + H2O (R02085, EC 4.2.1.18). Catalysed by methylglutaconyl-CoA hydratase: AUH (110470643).
Step 8: (S)-3-Hydroxy-3-methylglutaryl-CoA => Acetoacetate. (S)-3-Hydroxy-3-methylglutaryl-CoA <=> Acetyl-CoA + Acetoacetate (R01360, EC 4.1.3.4). Catalysed by hydroxymethylglutaryl-CoA lyase: HMGCL (110475309), HMGCLL1 (110482181).

Propanoyl-CoA metabolism, propanoyl-CoA => succinyl-CoA (module M00741, complete in this genome):
Step 1: Propanoyl-CoA => (S)-Methylmalonyl-CoA. ATP + Propanoyl-CoA + HCO3- <=> ADP + Orthophosphate + (S)-Methylmalonyl-CoA (R01859, EC 6.4.1.3). Catalysed by propionyl-CoA carboxylase alpha subunit: PCCA (110470542); propionyl-CoA carboxylase beta subunit: PCCB (110474066).
Step 2: (S)-Methylmalonyl-CoA <=> (R)-Methylmalonyl-CoA. (R)-Methylmalonyl-CoA <=> (S)-Methylmalonyl-CoA (R02765, EC 5.1.99.1). Catalysed by methylmalonyl-CoA/ethylmalonyl-CoA epimerase: MCEE (110471426), 110483906.
Step 3: (R)-Methylmalonyl-CoA <=> Succinyl-CoA (R00833, EC 5.4.99.2). Catalysed by methylmalonyl-CoA mutase: MMUT (110468940).

Further reactions:
* 3-Methyl-2-oxobutanoic acid + Thiamin diphosphate => 2-Methyl-1-hydroxypropyl-ThPP. 3-Methyl-2-oxobutanoic acid + Thiamin diphosphate <=> 2-Methyl-1-hydroxypropyl-ThPP + CO2 (R07599, EC 1.2.4.4). Catalysed by 2-oxoisovalerate dehydrogenase E1 component subunit alpha: BCKDHA; 2-oxoisovalerate dehydrogenase E1 component subunit beta: BCKDHB.
* 2-Methyl-1-hydroxypropyl-ThPP + Enzyme N6-(lipoyl)lysine <=> [Dihydrolipoyllysine-residue (2-methylpropanoyl)transferase] S-(2-methylpropanoyl)dihydrolipoyllysine + Thiamin diphosphate (R07600, EC 1.2.4.4). Catalysed by 2-oxoisovalerate dehydrogenase E1 component subunit alpha: BCKDHA; 2-oxoisovalerate dehydrogenase E1 component subunit beta: BCKDHB.
* (S)-3-Methyl-2-oxopentanoic acid + Thiamin diphosphate => 2-Methyl-1-hydroxybutyl-ThPP. (S)-3-Methyl-2-oxopentanoic acid + Thiamin diphosphate <=> 2-Methyl-1-hydroxybutyl-ThPP + CO2 (R07603, EC 1.2.4.4). Catalysed by 2-oxoisovalerate dehydrogenase E1 component subunit alpha: BCKDHA; 2-oxoisovalerate dehydrogenase E1 component subunit beta: BCKDHB.
* Enzyme N6-(lipoyl)lysine + 2-Methyl-1-hydroxybutyl-ThPP => [Dihydrolipoyllysine-residue (2-methylpropanoyl)transferase] S-(2-methylbutanoyl)dihydrolipoyllysine + Thiamin diphosphate. 2-Methyl-1-hydroxybutyl-ThPP + Enzyme N6-(lipoyl)lysine <=> [Dihydrolipoyllysine-residue (2-methylpropanoyl)transferase] S-(2-methylbutanoyl)dihydrolipoyllysine + Thiamin diphosphate (R07604, EC 1.2.4.4). Catalysed by 2-oxoisovalerate dehydrogenase E1 component subunit alpha: BCKDHA; 2-oxoisovalerate dehydrogenase E1 component subunit beta: BCKDHB.
* [Dihydrolipoyllysine-residue (2-methylpropanoyl)transferase] S-(2-methylbutanoyl)dihydrolipoyllysine => (S)-2-Methylbutanoyl-CoA + Enzyme N6-(dihydrolipoyl)lysine. (S)-2-Methylbutanoyl-CoA + Enzyme N6-(dihydrolipoyl)lysine <=> CoA + [Dihydrolipoyllysine-residue (2-methylpropanoyl)transferase] S-(2-methylbutanoyl)dihydrolipoyllysine (R03174, EC 2.3.1.168). Catalysed by 2-oxoisovalerate dehydrogenase E2 component (dihydrolipoyl transacylase): DBT.
* (S)-2-Methylbutanoyl-CoA => 2-Methylbut-2-enoyl-CoA. (S)-2-Methylbutanoyl-CoA + Acceptor <=> 2-Methylbut-2-enoyl-CoA + Reduced acceptor (R03172, EC 1.3.8.1, 1.3.8.5, 1.3.8.7). Catalysed by butyryl-CoA dehydrogenase: ACADS (110481348); acyl-CoA dehydrogenase: ACADM, 110481226; short-chain 2-methylacyl-CoA dehydrogenase: ACADSB (110468433).
* 2-Methylbut-2-enoyl-CoA => (2S,3S)-3-Hydroxy-2-methylbutanoyl-CoA. (2S,3S)-3-Hydroxy-2-methylbutanoyl-CoA <=> 2-Methylbut-2-enoyl-CoA + H2O (R04204, EC 4.2.1.17). Catalysed by enoyl-CoA hydratase: ECHS1 (110474016); enoyl-CoA hydratase / 3-hydroxyacyl-CoA dehydrogenase / 3,2-trans-enoyl-CoA isomerase: EHHADH (110474075); enoyl-CoA hydratase / long-chain 3-hydroxyacyl-CoA dehydrogenase: HADHA (110478445).
* (2S,3S)-3-Hydroxy-2-methylbutanoyl-CoA <=> 2-Methylacetoacetyl-CoA. (2S,3S)-3-Hydroxy-2-methylbutanoyl-CoA + NAD+ <=> 2-Methylacetoacetyl-CoA + NADH + H+ (R04203, EC 1.1.1.178, 1.1.1.35). Catalysed by 3-hydroxyacyl-CoA dehydrogenase: HADH (110468006); enoyl-CoA hydratase / 3-hydroxyacyl-CoA dehydrogenase / 3,2-trans-enoyl-CoA isomerase: EHHADH; 3-hydroxyacyl-CoA dehydrogenase / 3-hydroxy-2-methylbutyryl-CoA dehydrogenase: HSD17B10 (110482653).
* 2-Methylacetoacetyl-CoA => Propanoyl-CoA + Acetyl-CoA. Propanoyl-CoA + Acetyl-CoA <=> CoA + 2-Methylacetoacetyl-CoA (R00927, EC 2.3.1.16). Catalysed by acetyl-CoA acyltransferase 2: ACAA2 (110478717); acetyl-CoA acyltransferase: HADHB (110478449); acetyl-CoA acyltransferase 1: ACAA1 (110484539).
* Acetyl-CoA <=> Acetoacetyl-CoA. 2 Acetyl-CoA <=> CoA + Acetoacetyl-CoA (R00238, EC 2.3.1.16, 2.3.1.9). Catalysed by acetyl-CoA C-acetyltransferase: ACAT1 (110470033), ACAT2 (110476043); acetyl-CoA acyltransferase 2: ACAA2; acetyl-CoA acyltransferase: HADHB; acetyl-CoA acyltransferase 1: ACAA1.
* Acetyl-CoA + Acetoacetyl-CoA => (S)-3-Hydroxy-3-methylglutaryl-CoA. (S)-3-Hydroxy-3-methylglutaryl-CoA + CoA <=> Acetyl-CoA + H2O + Acetoacetyl-CoA (R01978, EC 2.3.3.10). Catalysed by hydroxymethylglutaryl-CoA synthase: HMGCS2 (110478935), HMGCS1 (110483769).
* [Dihydrolipoyllysine-residue (2-methylpropanoyl)transferase] S-(2-methylpropanoyl)dihydrolipoyllysine => 2-Methylpropanoyl-CoA + Enzyme N6-(dihydrolipoyl)lysine. 2-Methylpropanoyl-CoA + Enzyme N6-(dihydrolipoyl)lysine <=> CoA + [Dihydrolipoyllysine-residue (2-methylpropanoyl)transferase] S-(2-methylpropanoyl)dihydrolipoyllysine (R02662, EC 2.3.1.168). Catalysed by 2-oxoisovalerate dehydrogenase E2 component (dihydrolipoyl transacylase): DBT.
* 2-Methylpropanoyl-CoA => 2-Methylprop-2-enoyl-CoA. 2-Methylpropanoyl-CoA + Acceptor <=> 2-Methylprop-2-enoyl-CoA + Reduced acceptor (R02661, EC 1.3.8.1, 1.3.8.5, 1.3.8.7, 1.3.99.-). Catalysed by butyryl-CoA dehydrogenase: ACADS; acyl-CoA dehydrogenase: ACADM, 110481226; short-chain 2-methylacyl-CoA dehydrogenase: ACADSB; isobutyryl-CoA dehydrogenase: ACAD8 (110468194).
* 2-Methylprop-2-enoyl-CoA => (S)-3-Hydroxyisobutyryl-CoA. 2-Methylprop-2-enoyl-CoA + H2O <=> (S)-3-Hydroxyisobutyryl-CoA (R04224, EC 4.2.1.17). Catalysed by enoyl-CoA hydratase: ECHS1; enoyl-CoA hydratase / 3-hydroxyacyl-CoA dehydrogenase / 3,2-trans-enoyl-CoA isomerase: EHHADH; enoyl-CoA hydratase / long-chain 3-hydroxyacyl-CoA dehydrogenase: HADHA.
* (S)-3-Hydroxyisobutyryl-CoA => (S)-3-Hydroxyisobutyrate. (S)-3-Hydroxyisobutyryl-CoA + H2O <=> CoA + (S)-3-Hydroxyisobutyrate (R05064, EC 3.1.2.4). Catalysed by 3-hydroxyisobutyryl-CoA hydrolase: HIBCH (110471129).
* (S)-3-Hydroxyisobutyrate <=> (S)-Methylmalonate semialdehyde. (S)-3-Hydroxyisobutyrate + NAD+ <=> (S)-Methylmalonate semialdehyde + NADH + H+ (R05066, EC 1.1.1.31). Catalysed by 3-hydroxyisobutyrate dehydrogenase: HIBADH (110474634).
* (S)-Methylmalonate semialdehyde => Methylmalonate. (S)-Methylmalonate semialdehyde + NAD+ + H2O <=> Methylmalonate + NADH + H+ (R03869, EC 1.2.1.3). Catalysed by aldehyde dehydrogenase (NAD+): ALDH2 (110478171), ALDH16A1 (110481431); aldehyde dehydrogenase family 9 member A1: ALDH9A1 (110478928); aldehyde dehydrogenase family 7 member A1: ALDH7A1 (110467766).
* Methylmalonate => (R)-Methylmalonyl-CoA. Methylmalonate + CoA + ATP <=> (R)-Methylmalonyl-CoA + AMP + Diphosphate (R03383, EC 6.2.1.-). Catalysed by malonyl-CoA/methylmalonyl-CoA synthetase: ACSF3 (110468775).
* (S)-Methylmalonate semialdehyde => Methylmalonate. Methylmalonate + Hydrogen peroxide <=> (S)-Methylmalonate semialdehyde + Oxygen + H2O (R03871, EC 1.2.3.1). Catalysed by aldehyde oxidase: AOX1 (110484579).
* 3-Methylcrotonyl-CoA <=> 3-Hydroxyisovaleryl-CoA. 3-Hydroxyisovaleryl-CoA <=> 3-Methylcrotonyl-CoA + H2O (R04137, EC 4.2.1.17). Catalysed by enoyl-CoA hydratase: ECHS1; enoyl-CoA hydratase / 3-hydroxyacyl-CoA dehydrogenase / 3,2-trans-enoyl-CoA isomerase: EHHADH; enoyl-CoA hydratase / long-chain 3-hydroxyacyl-CoA dehydrogenase: HADHA.
* Acetoacetate <=> Acetoacetyl-CoA. Succinyl-CoA + Acetoacetate <=> Succinate + Acetoacetyl-CoA (R00410, EC 2.8.3.5). Catalysed by 3-oxoacid CoA-transferase: OXCT1 (110482275).
* Acetoacetate => Acetoacetyl-CoA. ATP + Acetoacetate + CoA <=> AMP + Diphosphate + Acetoacetyl-CoA (R01357, EC 6.2.1.16). Catalysed by acetoacetyl-CoA synthetase: AACS (110471794).
* L-Valine <=> 3-Methyl-2-oxobutanoic acid. L-Valine + 2-Oxoglutarate <=> 3-Methyl-2-oxobutanoic acid + L-Glutamate (R01214, EC 2.6.1.42). Catalysed by branched-chain amino acid aminotransferase: BCAT1.
* (R)-3-Amino-2-methylpropanoate <=> 2-Methyl-3-oxopropanoate. (R)-3-Amino-2-methylpropanoate + Pyruvate <=> 2-Methyl-3-oxopropanoate + L-Alanine (R02050, EC 2.6.1.40). Catalysed by alanine-glyoxylate transaminase / (R)-3-amino-2-methylpropionate-pyruvate transaminase: AGXT2 (110482591).
* 2-Methyl-3-oxopropanoate => Propanoyl-CoA. 2-Methyl-3-oxopropanoate + CoA + NAD+ <=> Propanoyl-CoA + CO2 + NADH + H+ (R00922, EC 1.2.1.27). Catalysed by malonate-semialdehyde dehydrogenase (acetylating) / methylmalonate-semialdehyde dehydrogenase: ALDH6A1 (110477216).
* L-Isoleucine <=> (S)-3-Methyl-2-oxopentanoic acid. L-Isoleucine + 2-Oxoglutarate <=> (S)-3-Methyl-2-oxopentanoic acid + L-Glutamate (R02199, EC 2.6.1.42). Catalysed by branched-chain amino acid aminotransferase: BCAT1.
* L-3-Aminoisobutanoate <=> (S)-Methylmalonate semialdehyde. L-3-Aminoisobutanoate + 2-Oxoglutarate <=> (S)-Methylmalonate semialdehyde + L-Glutamate (R04188, EC 2.6.1.22). Catalysed by 4-aminobutyrate aminotransferase / (S)-3-amino-2-methylpropionate transaminase: ABAT (110475643).

Modules complete in this genome:
* Leucine degradation, leucine => acetoacetate + acetyl-CoA (M00036)
* Propanoyl-CoA metabolism, propanoyl-CoA => succinyl-CoA (M00741)
